Asparagine biosynthesis in Sinorhizobium meliloti 1021

Genome GCF_000006965.1 (Alphaproteobacteria); 1 of 2 orthologous groups present.

- AsnB, Asparagine synthetase B (glutamine-hydrolyzing) (COG0367; EC 6.3.5.4): SM_RS19420 (WP_010975341.1, 591 aa), SM_RS23690 (WP_010976178.1, 645 aa)
Not found in this genome: AsnA (COG2502)
